Neddylation

Organism: Schizosaccharomyces pombe
Source: Reactome R-SPO-8951664

Inferred computationally, by protein orthology, from the curated human pathway; names of forms and residue numbers follow that pathway's proteins.

PMID: 10597293, 21940857, 22767593, 14690597, 25314029, 18247557, 18782863, 10781063, 23290524, 18274552, 11818338, 12740388, 22405651, 25531226, 12183637, 26906416, 12504025, 23201271, 18926707, 20832729, 24232186, 15361859, 12759363, 21779466, 15694336, 16735510, 17301054, 10713156, 23394999, 20101219, 19748355, 18206966, 24821572, 10921923, 19245792, 26632597, 17098746, 23001041, 19784069, 24949976, 9790970, 22748924, 16980297, 20029837, 19250909, 11483504, 12904573, 23453757, 15242646, 22836579

Part of: Post-translational protein modification

Steps, following the curated links (steps without a link are placed after those that make their inputs):

Reaction 1: UCHL3, SENP8 cleave NEDD8
Equation: H2O + UCHL3,SENP8:NEDD8(1-88) → UCHL3,SENP8:NEDD8 + ubl1(77-81)
Takes place in: cytosol
Catalyst: UCHL3,SENP8:NEDD8(1-88), deNEDDylase activity (active unit: UCHL3,SENP8)
Where:
  UCHL3,SENP8:NEDD8(1-88) = complex of UCHL3,SENP8, ubl1(1-81)
  UCHL3,SENP8 = any of uch1, nep1
  UCHL3,SENP8:NEDD8 = complex of UCHL3,SENP8, ubl1(1-76)
PMID: 18782863, 9790970, 10713173
Next: step 2

Reaction 2: Release of mature NEDD8
Equation: UCHL3,SENP8:NEDD8 → UCHL3,SENP8 + ubl1(1-76)
Takes place in: cytosol
PMID: 9790970, 12759363

Reaction 3: UBXN7 binds VCP hexamer:UBF1:NPLOC4
Equation: NPLOC4:UFD1:VCP hexamer + ubx2 → UBXN7:NPLOC4:UBF1:VCP hexamer
Takes place in: cytosol
Where:
  NPLOC4:UFD1:VCP hexamer = complex of NPLOC4:UFD1, VCP hexamer
  NPLOC4:UFD1 = complex of npl4, UFD1
  VCP hexamer = complex of 6 VCP (cdc48)
  UBXN7:NPLOC4:UBF1:VCP hexamer = complex of NPLOC4:UFD1, VCP hexamer, ubx2
PMID: 28115426, 18775313

Reaction 4: CAND1 binds cytosolic CRL E3 ubiquitin ligases
Equation: CRL E3 ubiquitin ligases + Homologues of CAND1 → CRL E3 ubiquitin ligase:CAND1
Takes place in: cytosol
Where:
  CRL E3 ubiquitin ligases = any of SCF E3 ubiquitin ligase, RBX1:CUL3:BTB
  SCF E3 ubiquitin ligase = complex of RBX1, F-box protein, SKP1, CUL1
  F-box protein = any of Homologues of CCNF, FBXL19 (jhd1), pof7, lub1, ytm1(1-458), pop1
  Homologues of CCNF = any of rem1(1-786), crs1(1-786)
  RBX1:CUL3:BTB = complex of CUL3, prz1, RBX1
  Homologues of CAND1 = any of knd1, CAND1 (SPBC1105.01)
  CRL E3 ubiquitin ligase:CAND1 = complex of CRL E3 ubiquitin ligases, Homologues of CAND1
PMID: 21463634, 12504025, 19748355, 23535663, 11961546, 18851830, 23453757, 15688063, 23535662, 21863050, 12504026, 26632597, 12609982, 15537541, 18805092

Reaction 5: CAND1 binds CRL4 E3 ubiquitin ligase in the nucleus
Equation: RBX1:CUL4:DDB1:DCAFs + Homologues of CAND1 → CRL4 E3 ubiquitin ligase:CAND1
Takes place in: nucleoplasm
Where:
  RBX1:CUL4:DDB1:DCAFs = complex of pcu4, DCAF protein, RBX1, DDB1
  DCAF protein = any of cdt2, ckn1, DCAF7 (SPBC17D11.08), iqw1, sof1, mis16, swd1, swd3, wdr21
  CRL4 E3 ubiquitin ligase:CAND1 = complex of RBX1:CUL4:DDB1:DCAFs, Homologues of CAND1
PMID: 21463634, 12504025, 19748355, 23535663, 11961546, 18851830, 23453757, 15688063, 23535662, 21863050, 12504026, 12609982, 15537541, 18805092

Members (32): SPBC1105.01, SPBC17D11.08, cdc48, cdt2, ckn1, crs1, cul1, cul3, ddb1, iqw1, jhd1, knd1, lub1, mis16, nep1, npl4, pcu4, pof7, pop1, prz1, rbx1, rem1, skp1, sof1, swd1, swd3, ubl1, ubx2, uch1, ufd1, wdr21, ytm1